EMBL GEMs Halomonas taeanensis BH539: Glycerophospholipid metabolism (part 2 of 2)
Organism: Halomonas taeanensis BH539
174 reactions and 21 genes.
The model file names no subsystems; reactions are grouped by the subsystem or pathway that their identifiers have in BiGG, VMH, KEGG or MetaCyc, so a group may be only a fragment of its pathway.

92. Glycerol-3-phosphate acyltransferase (C12:0), EC 2.3.1.15
   Dodecanoyl-ACP (n-C12:0ACP) + Glycerol 3-phosphate -> 1-dodecanoyl-sn-glycerol 3-phosphate + Acyl carrier protein  (cytosol)
   Genes: WP_092523253.1

93. Glycerol-3-phosphate acyltransferase (C16:0), EC 2.3.1.15
   Glycerol 3-phosphate + Palmitoyl-ACP (n-C16:0ACP) -> 1-hexadecanoyl-sn-glycerol 3-phosphate + Acyl carrier protein  (cytosol)
   Genes: WP_092523253.1

94. Glycerol-3-phosphate acyltransferase (C16:1), EC 2.3.1.15
   Glycerol 3-phosphate + Cis-hexadec-9-enoyl-[acyl-carrier protein] (n-C16:1) -> 1-hexadec-9-enoyl-sn-glycerol 3-phosphate + Acyl carrier protein  (cytosol)
   Genes: WP_092523253.1

95. Glycerol-3-phosphate acyltransferase (C18:0), EC 2.3.1.15
   Glycerol 3-phosphate + Octadecanoyl-ACP (n-C18:0ACP) -> 1-octadecanoyl-sn-glycerol 3-phosphate + Acyl carrier protein  (cytosol)
   Genes: WP_092523253.1

96. Glycerol-3-phosphate acyltransferase (C18:1), EC 2.3.1.15
   Glycerol 3-phosphate + Cis-octadec-11-enoyl-[acyl-carrier protein] (n-C18:1) -> 1-octadec-11-enoyl-sn-glycerol 3-phosphate + Acyl carrier protein  (cytosol)
   Genes: WP_092523253.1

97. Glycerol-3-phosphate dehydrogenase (NAD), EC 1.1.1.94
   Glycerol 3-phosphate + NAD+ <-> Dihydroxyacetone phosphate + H+ + NADH  (cytosol)
   Genes: WP_092522606.1

98. Glycerophosphodiester phosphodiesterase (Glycerophosphoethanolamine), EC 3.1.4.46
   Sn-Glycero-3-phosphoethanolamine + H2O -> Ethanolamine + Glycerol 3-phosphate + H+  (cytosol)
   Genes: WP_092525102.1 or WP_092528101.1

99. Glycerophosphodiester phosphodiesterase (Glycerophosphoserine), EC 3.1.4.46
   Glycerophosphoserine + H2O -> Glycerol 3-phosphate + H+ + L-Serine  (cytosol)
   Genes: WP_092525102.1 or WP_092528101.1

100. Glycerophosphodiester phosphodiesterase (Glycerophosphoglycerol), EC 3.1.4.46
   Glycerophosphoglycerol + H2O -> Glycerol + Glycerol 3-phosphate + H+  (cytosol)
   Genes: WP_092525102.1 or WP_092528101.1

101. Glycerophosphodiester phosphodiesterase (Glycerophosphoinositol), EC 3.1.4.44
   Sn-Glycero-3-phospho-1-inositol + H2O -> Glycerol 3-phosphate + H+ + Myo-Inositol  (cytosol)
   Genes: WP_092525102.1 or WP_092528101.1

102. Phosphatidylglycerol phosphate phosphatase (periplasm, n-C14:0), EC 3.1.3.27
   H2O + Phosphatidylglycerophosphate (didodecanoyl, n-C12:0) -> Phosphatidylglycerol (didodecanoyl, n-C12:0) + Phosphate  (periplasm)
   Genes: WP_092522127.1

103. Cardiolipin synthase (periplasmic, n-C12:0)
   2 Phosphatidylglycerol (didodecanoyl, n-C12:0) <-> Cardiolipin (tetradodecanoyl, n-C12:0) + Glycerol  (periplasm)
   Genes: WP_092523255.1 or WP_092524053.1

104. Cardiolipin hydrolase (periplasm, n-C12:0)
   Cardiolipin (tetradodecanoyl, n-C12:0) + H2O -> H+ + 1,2-didodecanoyl-sn-glycerol 3-phosphate + Phosphatidylglycerol (didodecanoyl, n-C12:0)  (periplasm)

105. Phospholipase A2 (phosphatidate, n-C12:0) (periplasm), EC 3.1.1.4
   H2O + 1,2-didodecanoyl-sn-glycerol 3-phosphate -> 1-dodecanoyl-sn-glycerol 3-phosphate + Dodecanoate (n-C12:0) + H+  (periplasm)
   Genes: WP_092525029.1

106. Lysophospholipase L1 (2-acylglycerophosphotidate, n-C12:0) (periplasm), EC 3.1.1.5
   1-dodecanoyl-sn-glycerol 3-phosphate + H2O -> Dodecanoate (n-C12:0) + Glycerol 3-phosphate + H+  (periplasm)
   Genes: WP_092522087.1

107. Phospholipase A1 (phosphatidylglycerol, n-C12:0) (periplasm)
   H2O + Phosphatidylglycerol (didodecanoyl, n-C12:0) -> 2-Acyl-sn-glycero-3-phosphoglycerol (n-C12:0) + Dodecanoate (n-C12:0) + H+  (periplasm)
   Genes: WP_092525029.1

108. Phospholipase A2 (phosphatidylglycerol, n-C12:0) (periplasm)
   H2O + Phosphatidylglycerol (didodecanoyl, n-C12:0) -> 1-Acyl-sn-glycero-3-phosphoglycerol (n-C12:0) + Dodecanoate (n-C12:0) + H+  (periplasm)
   Genes: WP_092525029.1

109. Lysophospholipase L1 (2-acylglycerophosphoglycerol, n-C12:0) (periplasm)
   1-Acyl-sn-glycero-3-phosphoglycerol (n-C12:0) + H2O -> Dodecanoate (n-C12:0) + Glycerophosphoglycerol + H+  (periplasm)
   Genes: WP_092522087.1

110. Cardiolipin synthase (periplasmic, n-C16:0)
   2 Phosphatidylglycerol (dihexadecanoyl, n-C16:0) <-> Cardiolipin (tetrahexadecanoyl, n-C16:0) + Glycerol  (periplasm)
   Genes: WP_092523255.1 or WP_092524053.1

111. Cardiolipin hydrolase (periplasm, n-C16:0)
   Cardiolipin (tetrahexadecanoyl, n-C16:0) + H2O -> H+ + 1,2-dihexadecanoyl-sn-glycerol 3-phosphate + Phosphatidylglycerol (dihexadecanoyl, n-C16:0)  (periplasm)

112. Phospholipase A2 (phosphatidate, n-C16:0) (periplasm), EC 3.1.1.4
   H2O + 1,2-dihexadecanoyl-sn-glycerol 3-phosphate -> 1-hexadecanoyl-sn-glycerol 3-phosphate + H+ + Hexadecanoate (n-C16:0)  (periplasm)
   Genes: WP_092525029.1

113. Lysophospholipase L1 (2-acylglycerophosphotidate, n-C16:0) (periplasm), EC 3.1.1.5
   1-hexadecanoyl-sn-glycerol 3-phosphate + H2O -> Glycerol 3-phosphate + H+ + Hexadecanoate (n-C16:0)  (periplasm)
   Genes: WP_092522087.1

114. Phospholipase A1 (phosphatidylglycerol, n-C16:0) (periplasm)
   H2O + Phosphatidylglycerol (dihexadecanoyl, n-C16:0) -> 2-Acyl-sn-glycero-3-phosphoglycerol (n-C16:0) + H+ + Hexadecanoate (n-C16:0)  (periplasm)
   Genes: WP_092525029.1

115. Phospholipase A2 (phosphatidylglycerol, n-C16:0) (periplasm)
   H2O + Phosphatidylglycerol (dihexadecanoyl, n-C16:0) -> 1-Acyl-sn-glycero-3-phosphoglycerol (n-C16:0) + H+ + Hexadecanoate (n-C16:0)  (periplasm)
   Genes: WP_092525029.1

116. Lysophospholipase L1 (2-acylglycerophosphoglycerol, n-C16:0) (periplasm)
   1-Acyl-sn-glycero-3-phosphoglycerol (n-C16:0) + H2O -> Glycerophosphoglycerol + H+ + Hexadecanoate (n-C16:0)  (periplasm)
   Genes: WP_092522087.1

117. Cardiolipin synthase (periplasmic, n-C16:1)
   2 Phosphatidylglycerol (dihexadec-9-enoyl, n-C16:1) <-> Cardiolipin (tetrahexadec-9-enoyl, n-C16:1) + Glycerol  (periplasm)
   Genes: WP_092523255.1 or WP_092524053.1

118. Cardiolipin hydrolase (periplasm, n-C16:1)
   Cardiolipin (tetrahexadec-9-enoyl, n-C16:1) + H2O -> H+ + 1,2-dihexadec-9-enoyl-sn-glycerol 3-phosphate + Phosphatidylglycerol (dihexadec-9-enoyl, n-C16:1)  (periplasm)

119. Phospholipase A2 (phosphatidate, n-C16:1) (periplasm)
   H2O + 1,2-dihexadec-9-enoyl-sn-glycerol 3-phosphate -> 1-hexadec-9-enoyl-sn-glycerol 3-phosphate + H+ + Hexadecenoate (n-C16:1)  (periplasm)
   Genes: WP_092525029.1

120. Lysophospholipase L1 (2-acylglycerophosphotidate, n-C16:1) (periplasm)
   1-hexadec-9-enoyl-sn-glycerol 3-phosphate + H2O -> Glycerol 3-phosphate + H+ + Hexadecenoate (n-C16:1)  (periplasm)
   Genes: WP_092522087.1

121. Phospholipase A1 (phosphatidylglycerol, n-C16:1) (periplasm)
   H2O + Phosphatidylglycerol (dihexadec-9-enoyl, n-C16:1) -> 2-Acyl-sn-glycero-3-phosphoglycerol (n-C16:1) + H+ + Hexadecenoate (n-C16:1)  (periplasm)
   Genes: WP_092525029.1

122. Phospholipase A2 (phosphatidylglycerol, n-C16:1) (periplasm)
   H2O + Phosphatidylglycerol (dihexadec-9-enoyl, n-C16:1) -> 1-Acyl-sn-glycero-3-phosphoglycerol (n-C16:1) + H+ + Hexadecenoate (n-C16:1)  (periplasm)
   Genes: WP_092525029.1

123. Lysophospholipase L1 (2-acylglycerophosphoglycerol, n-C16:1) (periplasm)
   1-Acyl-sn-glycero-3-phosphoglycerol (n-C16:1) + H2O -> Glycerophosphoglycerol + H+ + Hexadecenoate (n-C16:1)  (periplasm)
   Genes: WP_092522087.1

124. Cardiolipin synthase (periplasmic, n-C18:0)
   2 Phosphatidylglycerol (dioctadecanoyl, n-C18:0) <-> Cardiolipin (tetraoctadecanoyl, n-C18:0) + Glycerol  (periplasm)
   Genes: WP_092523255.1 or WP_092524053.1

125. Cardiolipin hydrolase (periplasm, n-C18:0)
   Cardiolipin (tetraoctadecanoyl, n-C18:0) + H2O -> H+ + 1,2-dioctadecanoyl-sn-glycerol 3-phosphate + Phosphatidylglycerol (dioctadecanoyl, n-C18:0)  (periplasm)

126. Phospholipase A2 (phosphatidate, n-C18:0) (periplasm), EC 3.1.1.4
   H2O + 1,2-dioctadecanoyl-sn-glycerol 3-phosphate -> 1-octadecanoyl-sn-glycerol 3-phosphate + H+ + Octadecanoate (n-C18:0)  (periplasm)
   Genes: WP_092525029.1

127. Lysophospholipase L1 (2-acylglycerophosphotidate, n-C18:0) (periplasm), EC 3.1.1.5
   1-octadecanoyl-sn-glycerol 3-phosphate + H2O -> Glycerol 3-phosphate + H+ + Octadecanoate (n-C18:0)  (periplasm)
   Genes: WP_092522087.1

128. Phospholipase A1 (phosphatidylglycerol, n-C18:0) (periplasm)
   H2O + Phosphatidylglycerol (dioctadecanoyl, n-C18:0) -> 2-Acyl-sn-glycero-3-phosphoglycerol (n-C18:0) + H+ + Octadecanoate (n-C18:0)  (periplasm)
   Genes: WP_092525029.1

129. Phospholipase A2 (phosphatidylglycerol, n-C18:0) (periplasm)
   H2O + Phosphatidylglycerol (dioctadecanoyl, n-C18:0) -> 1-Acyl-sn-glycero-3-phosphoglycerol (n-C18:0) + H+ + Octadecanoate (n-C18:0)  (periplasm)
   Genes: WP_092525029.1

130. Lysophospholipase L1 (2-acylglycerophosphoglycerol, n-C18:0) (periplasm)
   1-Acyl-sn-glycero-3-phosphoglycerol (n-C18:0) + H2O -> Glycerophosphoglycerol + H+ + Octadecanoate (n-C18:0)  (periplasm)
   Genes: WP_092522087.1

131. Cardiolipin synthase (periplasmic, n-C18:1)
   2 Phosphatidylglycerol (dioctadec-11-enoyl, n-C18:1) <-> Cardiolipin (tetraoctadec-11-enoyl, n-C18:1) + Glycerol  (periplasm)
   Genes: WP_092523255.1 or WP_092524053.1

132. Cardiolipin hydrolase (periplasm, n-C18:1)
   Cardiolipin (tetraoctadec-11-enoyl, n-C18:1) + H2O -> H+ + 1,2-dioctadec-11-enoyl-sn-glycerol 3-phosphate + Phosphatidylglycerol (dioctadec-11-enoyl, n-C18:1)  (periplasm)

133. Phospholipase A2 (phosphatidate, n-C18:1) (periplasm)
   H2O + 1,2-dioctadec-11-enoyl-sn-glycerol 3-phosphate -> 1-octadec-11-enoyl-sn-glycerol 3-phosphate + H+ + Octadecenoate (n-C18:1)  (periplasm)
   Genes: WP_092525029.1

134. Lysophospholipase L1 (2-acylglycerophosphotidate, n-C18:1) (periplasm)
   1-octadec-11-enoyl-sn-glycerol 3-phosphate + H2O -> Glycerol 3-phosphate + H+ + Octadecenoate (n-C18:1)  (periplasm)
   Genes: WP_092522087.1

135. Phospholipase A1 (phosphatidylglycerol, n-C18:1) (periplasm)
   H2O + Phosphatidylglycerol (dioctadec-11-enoyl, n-C18:1) -> 2-Acyl-sn-glycero-3-phosphoglycerol (n-C18:1) + H+ + Octadecenoate (n-C18:1)  (periplasm)
   Genes: WP_092525029.1

136. Phospholipase A2 (phosphatidylglycerol, n-C18:1) (periplasm)
   H2O + Phosphatidylglycerol (dioctadec-11-enoyl, n-C18:1) -> 1-Acyl-sn-glycero-3-phosphoglycerol (n-C18:1) + H+ + Octadecenoate (n-C18:1)  (periplasm)
   Genes: WP_092525029.1

137. Lysophospholipase L1 (2-acylglycerophosphoglycerol, n-C18:1) (periplasm)
   1-Acyl-sn-glycero-3-phosphoglycerol (n-C18:1) + H2O -> Glycerophosphoglycerol + H+ + Octadecenoate (n-C18:1)  (periplasm)
   Genes: WP_092522087.1

138. Phosphatidylglycerol phosphate phosphatase (periplasm, n-C14:0)
   H2O + Phosphatidylglycerophosphate (ditetradecanoyl, n-C14:0) -> Phosphatidylglycerol (ditetradecanoyl, n-C14:0) + Phosphate  (periplasm)
   Genes: WP_092522127.1

139. Phospholipase A1 (phosphatidylglycerol, n-C14:0) (periplasm)
   H2O + Phosphatidylglycerol (ditetradecanoyl, n-C14:0) -> 2-Acyl-sn-glycero-3-phosphoglycerol (n-C14:0) + H+ + Tetradecanoate (n-C14:0)  (periplasm)
   Genes: WP_092525029.1

140. Phospholipase A2 (phosphatidylglycerol, n-C14:0) (periplasm)
   H2O + Phosphatidylglycerol (ditetradecanoyl, n-C14:0) -> 1-Acyl-sn-glycero-3-phosphoglycerol (n-C14:0) + H+ + Tetradecanoate (n-C14:0)  (periplasm)
   Genes: WP_092525029.1

141. Lysophospholipase L1 (2-acylglycerophosphoglycerol, n-C14:0) (periplasm)
   1-Acyl-sn-glycero-3-phosphoglycerol (n-C14:0) + H2O -> Glycerophosphoglycerol + H+ + Tetradecanoate (n-C14:0)  (periplasm)
   Genes: WP_092522087.1

142. Phosphatidylglycerol phosphate phosphatase (periplasm, n-C14:1)
   H2O + Phosphatidylglycerophosphate (ditetradec-7-enoyl, n-C14:1) -> Phosphatidylglycerol (ditetradec-7-enoyl, n-C14:1) + Phosphate  (periplasm)
   Genes: WP_092522127.1

143. Phospholipase A1 (phosphatidylglycerol, n-C14:1) (periplasm)
   H2O + Phosphatidylglycerol (ditetradec-7-enoyl, n-C14:1) -> 2-Acyl-sn-glycero-3-phosphoglycerol (n-C14:1) + H+ + Tetradecenoate (n-C14:1)  (periplasm)
   Genes: WP_092525029.1

144. Phospholipase A2 (phosphatidylglycerol, n-C14:1) (periplasm)
   H2O + Phosphatidylglycerol (ditetradec-7-enoyl, n-C14:1) -> 1-Acyl-sn-glycero-3-phosphoglycerol (n-C14:1) + H+ + Tetradecenoate (n-C14:1)  (periplasm)
   Genes: WP_092525029.1

145. Lysophospholipase L1 (2-acylglycerophosphoglycerol, n-C14:1) (periplasm)
   1-Acyl-sn-glycero-3-phosphoglycerol (n-C14:1) + H2O -> Glycerophosphoglycerol + H+ + Tetradecenoate (n-C14:1)  (periplasm)
   Genes: WP_092522087.1

146. Phosphatidylglycerol phosphate phosphatase (periplasm, n-C16:0), EC 3.1.3.27
   H2O + Phosphatidylglycerophosphate (dihexadecanoyl, n-C16:0) -> Phosphatidylglycerol (dihexadecanoyl, n-C16:0) + Phosphate  (periplasm)
   Genes: WP_092522127.1

147. Phosphatidylglycerol phosphate phosphatase (periplasm, n-C16:1), EC 3.1.3.27
   H2O + Phosphatidylglycerophosphate (dihexadec-9-enoyl, n-C16:1) -> Phosphatidylglycerol (dihexadec-9-enoyl, n-C16:1) + Phosphate  (periplasm)
   Genes: WP_092522127.1

148. Phosphatidylglycerol phosphate phosphatase (periplasm, n-C18:0), EC 3.1.3.27
   H2O + Phosphatidylglycerophosphate (dioctadecanoyl, n-C18:0) -> Phosphatidylglycerol (dioctadecanoyl, n-C18:0) + Phosphate  (periplasm)
   Genes: WP_092522127.1

149. Phosphatidylglycerol phosphate phosphatase (periplasm, n-C18:1), EC 3.1.3.27
   H2O + Phosphatidylglycerophosphate (dioctadec-11-enoyl, n-C18:1) -> Phosphatidylglycerol (dioctadec-11-enoyl, n-C18:1) + Phosphate  (periplasm)
   Genes: WP_092522127.1

150. Phospholipase A1 (phosphatidylethanolamine, n-C12:0) (periplasm)
   H2O + Phosphatidylethanolamine (didodecanoyl, n-C12:0) -> 2-Acyl-sn-glycero-3-phosphoethanolamine (n-C12:0) + Dodecanoate (n-C12:0) + H+  (periplasm)
   Genes: WP_092525029.1

151. Phospholipase A1 (phosphatidylethanolamine, n-C14:0) (periplasm)
   H2O + Phosphatidylethanolamine (ditetradecanoyl, n-C14:0) -> 2-Acyl-sn-glycero-3-phosphoethanolamine (n-C14:0) + H+ + Tetradecanoate (n-C14:0)  (periplasm)
   Genes: WP_092525029.1

152. Phospholipase A1 (phosphatidylethanolamine, n-C14:1) (periplasm)
   H2O + Phosphatidylethanolamine (ditetradec-7-enoyl, n-C14:1) -> 2-Acyl-sn-glycero-3-phosphoethanolamine (n-C14:1) + H+ + Tetradecenoate (n-C14:1)  (periplasm)
   Genes: WP_092525029.1

153. Phospholipase A1 (phosphatidylethanolamine, n-C16:0) (periplasm), EC 3.1.1.32
   H2O + Phosphatidylethanolamine (dihexadecanoyl, n-C16:0) -> 2-Acyl-sn-glycero-3-phosphoethanolamine (n-C16:0) + H+ + Hexadecanoate (n-C16:0)  (periplasm)
   Genes: WP_092525029.1

154. Phospholipase A1 (phosphatidylethanolamine, n-C16:1) (periplasm)
   H2O + Phosphatidylethanolamine (dihexadec-9enoyl, n-C16:1) -> 2-Acyl-sn-glycero-3-phosphoethanolamine (n-C16:1) + H+ + Hexadecenoate (n-C16:1)  (periplasm)
   Genes: WP_092525029.1

155. Phospholipase A1 (phosphatidylethanolamine, n-C18:0) (periplasm), EC 3.1.1.32
   H2O + Phosphatidylethanolamine (dioctadecanoyl, n-C18:0) -> 2-Acyl-sn-glycero-3-phosphoethanolamine (n-C18:0) + H+ + Octadecanoate (n-C18:0)  (periplasm)
   Genes: WP_092525029.1

156. Phospholipase A1 (phosphatidylethanolamine, n-C18:1) (periplasm)
   H2O + Phosphatidylethanolamine (dioctadec-11-enoyl, n-C18:1) -> 2-Acyl-sn-glycero-3-phosphoethanolamine (n-C18:1) + H+ + Octadecenoate (n-C18:1)  (periplasm)
   Genes: WP_092525029.1

157. Phospholipase A2 (phosphatidate, n-C14:0) (periplasm), EC 3.1.1.4
   H2O + 1,2-ditetradecanoyl-sn-glycerol 3-phosphate -> 1-tetradecanoyl-sn-glycerol 3-phosphate + H+ + Tetradecanoate (n-C14:0)  (periplasm)
   Genes: WP_092525029.1

158. Lysophospholipase L1 (2-acylglycerophosphotidate, n-C14:0) (periplasm), EC 3.1.1.5
   1-tetradecanoyl-sn-glycerol 3-phosphate + H2O -> Glycerol 3-phosphate + H+ + Tetradecanoate (n-C14:0)  (periplasm)
   Genes: WP_092522087.1

159. Phospholipase A2 (phosphatidate, n-C14:1) (periplasm), EC 3.1.1.4
   H2O + 1,2-ditetradec-7-enoyl-sn-glycerol 3-phosphate -> 1-tetradec-7-enoyl-sn-glycerol 3-phosphate + H+ + Tetradecenoate (n-C14:1)  (periplasm)
   Genes: WP_092525029.1

160. Lysophospholipase L1 (2-acylglycerophosphotidate, n-C14:1) (periplasm), EC 3.1.1.5
   1-tetradec-7-enoyl-sn-glycerol 3-phosphate + H2O -> Glycerol 3-phosphate + H+ + Tetradecenoate (n-C14:1)  (periplasm)
   Genes: WP_092522087.1

161. Phospholipase A2 (phosphatidylethanolamine, n-C12:0) (periplasm)
   H2O + Phosphatidylethanolamine (didodecanoyl, n-C12:0) -> 1-Acyl-sn-glycero-3-phosphoethanolamine (n-C12:0) + Dodecanoate (n-C12:0) + H+  (periplasm)
   Genes: WP_092525029.1

162. Lysophospholipase L1 (2-acylglycerophosphoethanolamine, n-C12:0) (periplasm)
   1-Acyl-sn-glycero-3-phosphoethanolamine (n-C12:0) + H2O -> Dodecanoate (n-C12:0) + Sn-Glycero-3-phosphoethanolamine + H+  (periplasm)
   Genes: WP_092522087.1

163. Phospholipase A2 (phosphatidylethanolamine, n-C14:0) (periplasm)
   H2O + Phosphatidylethanolamine (ditetradecanoyl, n-C14:0) -> 1-Acyl-sn-glycero-3-phosphoethanolamine (n-C14:0) + H+ + Tetradecanoate (n-C14:0)  (periplasm)
   Genes: WP_092525029.1

164. Lysophospholipase L1 (2-acylglycerophosphoethanolamine, n-C14:0) (periplasm)
   1-Acyl-sn-glycero-3-phosphoethanolamine (n-C14:0) + H2O -> Sn-Glycero-3-phosphoethanolamine + H+ + Tetradecanoate (n-C14:0)  (periplasm)
   Genes: WP_092522087.1

165. Phospholipase A2 (phosphatidylethanolamine, n-C14:1) (periplasm)
   H2O + Phosphatidylethanolamine (ditetradec-7-enoyl, n-C14:1) -> 1-Acyl-sn-glycero-3-phosphoethanolamine (n-C14:1) + H+ + Tetradecenoate (n-C14:1)  (periplasm)
   Genes: WP_092525029.1

166. Lysophospholipase L1 (2-acylglycerophosphoethanolamine, n-C14:1) (periplasm)
   1-Acyl-sn-glycero-3-phosphoethanolamine (n-C14:1) + H2O -> Sn-Glycero-3-phosphoethanolamine + H+ + Tetradecenoate (n-C14:1)  (periplasm)
   Genes: WP_092522087.1

167. Phospholipase A2 (phosphatidylethanolamine, n-C16:0) (periplasm)
   H2O + Phosphatidylethanolamine (dihexadecanoyl, n-C16:0) -> 1-Acyl-sn-glycero-3-phosphoethanolamine (n-C16:0) + H+ + Hexadecanoate (n-C16:0)  (periplasm)
   Genes: WP_092525029.1

168. Lysophospholipase L1 (2-acylglycerophosphoethanolamine, n-C16:0) (periplasm)
   1-Acyl-sn-glycero-3-phosphoethanolamine (n-C16:0) + H2O -> Sn-Glycero-3-phosphoethanolamine + H+ + Hexadecanoate (n-C16:0)  (periplasm)
   Genes: WP_092522087.1

169. Phospholipase A2 (phosphatidylethanolamine, n-C16:1) (periplasm)
   H2O + Phosphatidylethanolamine (dihexadec-9enoyl, n-C16:1) -> 1-Acyl-sn-glycero-3-phosphoethanolamine (n-C16:1) + H+ + Hexadecenoate (n-C16:1)  (periplasm)
   Genes: WP_092525029.1

170. Lysophospholipase L1 (2-acylglycerophosphoethanolamine, n-C16:1) (periplasm)
   1-Acyl-sn-glycero-3-phosphoethanolamine (n-C16:1) + H2O -> Sn-Glycero-3-phosphoethanolamine + H+ + Hexadecenoate (n-C16:1)  (periplasm)
   Genes: WP_092522087.1

171. Phospholipase A2 (phosphatidylethanolamine, n-C18:0) (periplasm)
   H2O + Phosphatidylethanolamine (dioctadecanoyl, n-C18:0) -> 1-Acyl-sn-glycero-3-phosphoethanolamine (n-C18:0) + H+ + Octadecanoate (n-C18:0)  (periplasm)
   Genes: WP_092525029.1

172. Lysophospholipase L1 (2-acylglycerophosphoethanolamine, n-C18:0) (periplasm)
   1-Acyl-sn-glycero-3-phosphoethanolamine (n-C18:0) + H2O -> Sn-Glycero-3-phosphoethanolamine + H+ + Octadecanoate (n-C18:0)  (periplasm)
   Genes: WP_092522087.1

173. Phospholipase A2 (phosphatidylethanolamine, n-C18:1) (periplasm)
   H2O + Phosphatidylethanolamine (dioctadec-11-enoyl, n-C18:1) -> 1-Acyl-sn-glycero-3-phosphoethanolamine (n-C18:1) + H+ + Octadecenoate (n-C18:1)  (periplasm)
   Genes: WP_092525029.1

174. Lysophospholipase L1 (2-acylglycerophosphoethanolamine, n-C18:1) (periplasm)
   1-Acyl-sn-glycero-3-phosphoethanolamine (n-C18:1) + H2O -> Sn-Glycero-3-phosphoethanolamine + H+ + Octadecenoate (n-C18:1)  (periplasm)
   Genes: WP_092522087.1